# Tyrosine metabolism - Balaenoptera musculus (blue whale)
KEGG pathway bmus00350
Organism: Balaenoptera musculus (blue whale) (Eukaryotes > Animals > Mammals > Artiodactyla)
Genes are placed on KEGG's reference pathway by orthology. The organism may not use every step.
Class: Metabolism > Amino acid metabolism

Tyrosine degradation, tyrosine => homogentisate (module M00044, complete in this genome)
1) L-Tyrosine => 3-(4-Hydroxyphenyl)pyruvate. L-Tyrosine + 2-Oxoglutarate <=> 3-(4-Hydroxyphenyl)pyruvate + L-Glutamate (R00734, EC 2.6.1.1, 2.6.1.5). Catalysed by tyrosine aminotransferase: TAT (118885922); aspartate aminotransferase, cytoplasmic: GOT1L1 (118888015), GOT1 (118882484); aspartate aminotransferase, mitochondrial: GOT2 (118884736). Alternatively: L-Tyrosine + H2O + Oxygen <=> 3-(4-Hydroxyphenyl)pyruvate + Ammonia + Hydrogen peroxide (R00729, EC 1.4.3.2). Catalysed by L-amino-acid oxidase: IL4I1 (118885416), 118892576.
2) 3-(4-Hydroxyphenyl)pyruvate => Homogentisate. 3-(4-Hydroxyphenyl)pyruvate + Oxygen <=> Homogentisate + CO2 (R02521, EC 1.13.11.27). Catalysed by 4-hydroxyphenylpyruvate dioxygenase: HPD (118880200).
3) Homogentisate => 4-Maleylacetoacetate. Homogentisate + Oxygen <=> 4-Maleylacetoacetate (R02519, EC 1.13.11.5). Catalysed by homogentisate 1,2-dioxygenase: HGD (118894389).
4) 4-Maleylacetoacetate <=> 4-Fumarylacetoacetate (R03181, EC 5.2.1.2). Catalysed by maleylacetoacetate isomerase: GSTZ1 (118889781).
5) 4-Fumarylacetoacetate => Acetoacetate + Fumarate. Acetoacetate + Fumarate <=> 4-Fumarylacetoacetate + H2O (R01364, EC 3.7.1.2). Catalysed by fumarylacetoacetase: FAH (118890147).

Catecholamine biosynthesis, tyrosine => dopamine => noradrenaline => adrenaline (module M00042, complete in this genome)
1) L-Tyrosine => 3,4-Dihydroxy-L-phenylalanine. L-Tyrosine + Oxygen <=> 3,4-Dihydroxy-L-phenylalanine + H2O (R00731, EC 1.14.18.1). Catalysed by tyrosinase: TYR (118899345). Alternatively: Tetrahydrobiopterin + L-Tyrosine + Oxygen <=> 3,4-Dihydroxy-L-phenylalanine + Dihydrobiopterin + H2O (R01815, EC 1.14.16.2). Catalysed by tyrosine 3-monooxygenase: TH (118899690).
2) 3,4-Dihydroxy-L-phenylalanine => Dopamine. 3,4-Dihydroxy-L-phenylalanine <=> Dopamine + CO2 (R02080, EC 4.1.1.28). Catalysed by aromatic-L-amino-acid/L-tryptophan decarboxylase: DDC (118901316).
3) Dopamine => L-Noradrenaline. Dopamine + 2 Ascorbate + Oxygen <=> L-Noradrenaline + 2 Monodehydroascorbate + H2O (R02535, EC 1.14.17.1). Catalysed by dopamine beta-monooxygenase: DBH (118897084).
4) L-Noradrenaline => L-Adrenaline. S-Adenosyl-L-methionine + L-Noradrenaline <=> S-Adenosyl-L-homocysteine + L-Adrenaline (R02533, EC 2.1.1.28). Catalysed by phenylethanolamine N-methyltransferase: PNMT (118886832).

Thyroid hormone biosynthesis, tyrosine => triiodothyronine/thyroxine (module M00043, complete in this genome)
1) L-Tyrosine => 3-Iodo-L-tyrosine. Hydroiodic acid + 3-Iodo-L-tyrosine <=> Iodine + L-Tyrosine (R03539, EC 1.11.1.8). Catalysed by thyroid peroxidase: TPO (118905807).
2) 3-Iodo-L-tyrosine => 3,5-Diiodo-L-tyrosine. Hydroiodic acid + 3,5-Diiodo-L-tyrosine <=> 3-Iodo-L-tyrosine + Iodine (R03973, EC 1.11.1.8). Catalysed by thyroid peroxidase: TPO.
3) 3,5-Diiodo-L-tyrosine => Triiodothyronine. 3-Iodo-L-tyrosine + 3,5-Diiodo-L-tyrosine + Hydrogen peroxide <=> Triiodothyronine + Dehydroalanine + 2 H2O (R03953, EC 1.11.1.8). Catalysed by thyroid peroxidase: TPO.
4) From the product of step 2: 3,5-Diiodo-L-tyrosine => Thyroxine. 2 3,5-Diiodo-L-tyrosine + Hydrogen peroxide <=> Thyroxine + Dehydroalanine + 2 H2O (R03208, EC 1.11.1.8). Catalysed by thyroid peroxidase: TPO.

Further reactions
  3,4-Dihydroxyphenylacetaldehyde => 3,4-Dihydroxyphenylacetate. 3,4-Dihydroxyphenylacetaldehyde + NAD+ + H2O <=> 3,4-Dihydroxyphenylacetate + NADH + H+ (R03300, EC 1.2.1.5). Catalysed by aldehyde dehydrogenase (NAD(P)+): 118899619, ALDH3A1 (118886778), ALDH3B1 (118900264).
  3,4-Dihydroxyphenylacetate => Homovanillate. S-Adenosyl-L-methionine + 3,4-Dihydroxyphenylacetate <=> S-Adenosyl-L-homocysteine + Homovanillate (R03304, EC 2.1.1.6). Catalysed by catechol O-methyltransferase: 118898713, COMT (118906934).
  3,4-Dihydroxyphenylacetaldehyde => 3,4-Dihydroxyphenylacetate. 3,4-Dihydroxyphenylacetaldehyde + NADP+ + H2O <=> 3,4-Dihydroxyphenylacetate + NADPH + H+ (R03302, EC 1.2.1.5). Catalysed by aldehyde dehydrogenase (NAD(P)+): 118899619, ALDH3A1, ALDH3B1.
  L-Dopachrome <=> 5,6-Dihydroxyindole-2-carboxylate (R03673, EC 5.3.3.12). Catalysed by dopachrome tautomerase: DCT (118883952).
  5,6-Dihydroxyindole-2-carboxylate => 5,6-Indolequinone-2-carboxylic acid. 2 5,6-Dihydroxyindole-2-carboxylate + Oxygen <=> 2 5,6-Indolequinone-2-carboxylic acid + 2 H2O (R08965, EC 1.14.18.-). Catalysed by tyrosinase-related protein 1: TYRP1 (118896882).
  5,6-Dihydroxyindole => Indole-5,6-quinone. 2 5,6-Dihydroxyindole + Oxygen <=> 2 Indole-5,6-quinone + 2 H2O (R04884, EC 1.14.18.1). Catalysed by tyrosinase: TYR.
  L-Tyrosine => Tyramine. L-Tyrosine <=> Tyramine + CO2 (R00736, EC 4.1.1.28). Catalysed by aromatic-L-amino-acid/L-tryptophan decarboxylase: DDC.
  Tyramine => 4-Hydroxyphenylacetaldehyde. Tyramine + H2O + Oxygen <=> 4-Hydroxyphenylacetaldehyde + Ammonia + Hydrogen peroxide (R02382, EC 1.4.3.21, 1.4.3.4). Catalysed by monoamine oxidase: MAOB (118888535), MAOA (118889164); primary-amine oxidase: AOC3 (118886222), AOC2 (118886223), 118886225.
  4-Hydroxyphenylacetaldehyde <=> 4-Hydroxyphenylacetate. 4-Hydroxyphenylacetaldehyde + NAD+ + H2O <=> 4-Hydroxyphenylacetate + NADH + H+ (R02695, EC 1.2.1.5). Catalysed by aldehyde dehydrogenase (NAD(P)+): 118899619, ALDH3A1, ALDH3B1.
  3-Fumarylpyruvate => Pyruvate + Fumarate. 3-Fumarylpyruvate + H2O <=> Fumarate + Pyruvate (R01085, EC 3.7.1.5). Catalysed by acylpyruvate hydrolase: FAHD1 (118880886).
  Gentisate aldehyde => 2,5-Dihydroxybenzoate. 2,5-Dihydroxybenzoate + Hydrogen peroxide <=> Gentisate aldehyde + Oxygen + H2O (R02657, EC 1.2.3.1). Catalysed by aldehyde oxidase: 118897972.
  4-Hydroxyphenylacetaldehyde <=> 4-Hydroxyphenylacetate. 4-Hydroxyphenylacetaldehyde + NADP+ + H2O <=> 4-Hydroxyphenylacetate + NADPH + H+ (R02697, EC 1.2.1.5). Catalysed by aldehyde dehydrogenase (NAD(P)+): 118899619, ALDH3A1, ALDH3B1.
  L-Tyrosine => Dopaquinone. 3,4-Dihydroxy-L-phenylalanine + L-Tyrosine + Oxygen <=> Dopaquinone + 3,4-Dihydroxy-L-phenylalanine + H2O (R02078, EC 1.14.18.1). Catalysed by tyrosinase: TYR.
  3-(4-Hydroxyphenyl)pyruvate <=> 2-Hydroxy-3-(4-hydroxyphenyl)propenoate (R03342, EC 5.3.2.1). Catalysed by phenylpyruvate tautomerase: MIF (118906908), 118895606.
  Dopamine => 3,4-Dihydroxyphenylacetaldehyde. Dopamine + H2O + Oxygen <=> 3,4-Dihydroxyphenylacetaldehyde + Ammonia + Hydrogen peroxide (R04300, EC 1.4.3.21, 1.4.3.4). Catalysed by monoamine oxidase: MAOB, MAOA; primary-amine oxidase: AOC3, AOC2, 118886225.
  Dopamine => 3-Methoxytyramine. S-Adenosyl-L-methionine + Dopamine <=> S-Adenosyl-L-homocysteine + 3-Methoxytyramine (R04301, EC 2.1.1.6). Catalysed by catechol O-methyltransferase: 118898713, COMT.
  3-Methoxytyramine => 3-Methoxy-4-hydroxyphenylacetaldehyde. 3-Methoxytyramine + H2O + Oxygen <=> 3-Methoxy-4-hydroxyphenylacetaldehyde + Hydrogen peroxide + Ammonia (R04890, EC 1.4.3.4). Catalysed by monoamine oxidase: MAOB, MAOA.
  3-Methoxy-4-hydroxyphenylacetaldehyde => Homovanillate. 3-Methoxy-4-hydroxyphenylacetaldehyde + NAD+ + H2O <=> Homovanillate + NADH + H+ (R04888, EC 1.2.1.5). Catalysed by aldehyde dehydrogenase (NAD(P)+): 118899619, ALDH3A1, ALDH3B1.
  3-Methoxy-4-hydroxyphenylacetaldehyde => Homovanillate. 3-Methoxy-4-hydroxyphenylacetaldehyde + NADP+ + H2O <=> Homovanillate + NADPH + H+ (R04889, EC 1.2.1.5). Catalysed by aldehyde dehydrogenase (NAD(P)+): 118899619, ALDH3A1, ALDH3B1.
  L-Noradrenaline => 3,4-Dihydroxymandelaldehyde. L-Noradrenaline + H2O + Oxygen <=> 3,4-Dihydroxymandelaldehyde + Ammonia + Hydrogen peroxide (R02532, EC 1.4.3.4). Catalysed by monoamine oxidase: MAOB, MAOA.
  3,4-Dihydroxymandelaldehyde <=> 3,4-Dihydroxymandelate. 3,4-Dihydroxymandelaldehyde + NAD+ + H2O <=> 3,4-Dihydroxymandelate + NADH + H+ (R04882, EC 1.2.1.5). Catalysed by aldehyde dehydrogenase (NAD(P)+): 118899619, ALDH3A1, ALDH3B1.
  3,4-Dihydroxymandelate <=> 3-Methoxy-4-hydroxymandelate. S-Adenosyl-L-methionine + 3,4-Dihydroxymandelate <=> S-Adenosyl-L-homocysteine + 3-Methoxy-4-hydroxymandelate (R04887, EC 2.1.1.6). Catalysed by catechol O-methyltransferase: 118898713, COMT.
  3,4-Dihydroxymandelaldehyde <=> 3,4-Dihydroxymandelate. 3,4-Dihydroxymandelaldehyde + NADP+ + H2O <=> 3,4-Dihydroxymandelate + NADPH + H+ (R04883, EC 1.2.1.5). Catalysed by aldehyde dehydrogenase (NAD(P)+): 118899619, ALDH3A1, ALDH3B1.
  L-Noradrenaline => L-Normetanephrine. S-Adenosyl-L-methionine + L-Noradrenaline <=> S-Adenosyl-L-homocysteine + L-Normetanephrine (R02534, EC 2.1.1.6). Catalysed by catechol O-methyltransferase: 118898713, COMT.
  L-Normetanephrine => 3-Methoxy-4-hydroxyphenylglycolaldehyde. L-Normetanephrine + H2O + Oxygen <=> 3-Methoxy-4-hydroxyphenylglycolaldehyde + Ammonia + Hydrogen peroxide (R04893, EC 1.4.3.4). Catalysed by monoamine oxidase: MAOB, MAOA.
  3-Methoxy-4-hydroxyphenylglycolaldehyde => 3-Methoxy-4-hydroxymandelate. 3-Methoxy-4-hydroxyphenylglycolaldehyde + NAD+ + H2O <=> 3-Methoxy-4-hydroxymandelate + NADH + H+ (R04891, EC 1.2.1.5). Catalysed by aldehyde dehydrogenase (NAD(P)+): 118899619, ALDH3A1, ALDH3B1.
  3-Methoxy-4-hydroxyphenylglycolaldehyde => 3-Methoxy-4-hydroxymandelate. 3-Methoxy-4-hydroxyphenylglycolaldehyde + NADP+ + H2O <=> 3-Methoxy-4-hydroxymandelate + NADPH + H+ (R04892, EC 1.2.1.5). Catalysed by aldehyde dehydrogenase (NAD(P)+): 118899619, ALDH3A1, ALDH3B1.
  L-Adrenaline => 3,4-Dihydroxymandelaldehyde. L-Adrenaline + H2O + Oxygen <=> 3,4-Dihydroxymandelaldehyde + Methylamine + Hydrogen peroxide (R02919, EC 1.4.3.4). Catalysed by monoamine oxidase: MAOB, MAOA.
  L-Adrenaline => L-Metanephrine. S-Adenosyl-L-methionine + L-Adrenaline <=> S-Adenosyl-L-homocysteine + L-Metanephrine (R02920, EC 2.1.1.6). Catalysed by catechol O-methyltransferase: 118898713, COMT.
  L-Metanephrine => 3-Methoxy-4-hydroxyphenylglycolaldehyde. L-Metanephrine + H2O + Oxygen <=> 3-Methoxy-4-hydroxyphenylglycolaldehyde + Hydrogen peroxide + Methylamine (R04894, EC 1.4.3.4). Catalysed by monoamine oxidase: MAOB, MAOA.
  3,4-Dihydroxyphenylethyleneglycol <=> 3,4-Dihydroxymandelaldehyde. 3,4-Dihydroxyphenylethyleneglycol + NAD+ <=> 3,4-Dihydroxymandelaldehyde + NADH + H+ (R04880, EC 1.1.1.1). Catalysed by S-(hydroxymethyl)glutathione dehydrogenase / alcohol dehydrogenase: ADH5 (118895605); alcohol dehydrogenase 1/7: 118895724, 118896070; alcohol dehydrogenase 4: 118895895.
  3,4-Dihydroxyphenylethyleneglycol => 3-Methoxy-4-hydroxyphenylethyleneglycol. S-Adenosyl-L-methionine + 3,4-Dihydroxyphenylethyleneglycol <=> S-Adenosyl-L-homocysteine + 3-Methoxy-4-hydroxyphenylethyleneglycol (R04881, EC 2.1.1.6). Catalysed by catechol O-methyltransferase: 118898713, COMT.

Compounds on the reference map, across all species
Pyruvate; Succinate; L-Tyrosine; Fumarate; Phenol; Acetoacetate; Succinate semialdehyde; 3,4-Dihydroxy-L-phenylalanine; Tyramine; Hydroquinone; Homogentisate; L-Noradrenaline; 2,5-Dihydroxybenzoate; 4-Hydroxyphenylacetate; L-Adrenaline; 4-Coumarate; Dopaquinone; 4-Maleylacetoacetate; 3,5-Diiodo-L-tyrosine; 4-Fumarylacetoacetate; 3,4-Dihydroxyphenylacetate; 3-(4-Hydroxyphenyl)pyruvate; Maleic acid; L-Dopachrome; Thyroxine; Rosmarinate; Maleylpyruvate; N-Methyltyramine; Triiodothyronine; 3-Fumarylpyruvate; 3-Iodo-L-tyrosine; 2-Oxohept-3-enedioate; 4-Chlorophenylacetate; Dopamine; 4-Hydroxyphenylacetaldehyde; (R)-3-(4-Hydroxyphenyl)lactate; 3,4-Dihydroxyphenylacetaldehyde; 3-(3,4-Dihydroxyphenyl)pyruvate; 5-Carboxy-2-oxohept-3-enedioate; 5,6-Dihydroxyindole-2-carboxylate; 5-Carboxymethyl-2-hydroxymuconate; 3-Amino-3-(4-hydroxyphenyl)propanoate; 2-Hydroxy-5-carboxymethylmuconate semialdehyde; 4-(L-Alanin-3-yl)-2-hydroxy-cis,cis-muconate 6-semialdehyde; 5-(L-Alanin-3-yl)-2-hydroxy-cis,cis-muconate 6-semialdehyde; 4-Hydroxyphenylacetyl-CoA; 2-Hydroxy-3-(4-hydroxyphenyl)propenoate; 3,4-Dihydroxyphenylethyleneglycol; 3,4-Dihydroxymandelaldehyde; 5,6-Dihydroxyindole; Indole-5,6-quinone; 3,4-Dihydroxymandelate; 3-Methoxy-4-hydroxyphenylacetaldehyde; Homovanillate; 3-Methoxy-4-hydroxyphenylglycolaldehyde; 3-Methoxy-4-hydroxymandelate; Gentisate aldehyde; 3-Methoxytyramine; L-Metanephrine; L-Normetanephrine; 3-Hydroxyphenylacetate; 3-Methoxy-4-hydroxyphenylethyleneglycol; 4-Hydroxyphenylacetylglutamic acid; p-Hydroxyphenylacetylglycine; 2-Hydroxyhepta-2,4-dienedioate; 2-Carboxy-2,3-dihydro-5,6-dihydroxyindole; 4-Hydroxyphenylethanol; Salidroside; Stizolobate; Stizolobinate; Hordenine; 2,4-Dihydroxyhept-2-enedioate; 3,4-Dihydroxyphenylpropanoate; Cysteinyldopa; Phaeomelanin; Eumelanin; 5,6-Indolequinone-2-carboxylic acid; (R)-3-(3,4-Dihydroxyphenyl)lactate

Modules complete in this genome
  Thyroid hormone biosynthesis, tyrosine => triiodothyronine/thyroxine (M00043)
  Catecholamine biosynthesis, tyrosine => dopamine => noradrenaline => adrenaline (M00042)
  Tyrosine degradation, tyrosine => homogentisate (M00044)

Related pathways
  Citrate cycle (TCA cycle); Phenylalanine metabolism; Phenylalanine, tyrosine and tryptophan biosynthesis; Pyruvate metabolism; Butanoate metabolism
